A KEGG organism pathway
Organism: Xanthomonas hyacinthi (Prokaryotes > Bacteria > other Gammaproteobacteria > Xanthomonas)
Derived from the reference map by orthology, which does not show that the pathway is active here.
Only part of this genome's gene assignments is listed here.

Reaction sequence 1 (genes listed for only part of it)
Step 1: L-Valine <=> 3-Methyl-2-oxobutanoic acid. L-Valine + 2-Oxoglutarate <=> 3-Methyl-2-oxobutanoic acid + L-Glutamate (R01214, EC 2.6.1.42). Catalysed by branched-chain amino acid aminotransferase: FZ025_14565.
Step 2: 3-Methyl-2-oxobutanoic acid => 2-Dehydropantoate. 5,10-Methylenetetrahydrofolate + 3-Methyl-2-oxobutanoic acid + H2O <=> Tetrahydrofolate + 2-Dehydropantoate (R01226, EC 2.1.2.11). Catalysed by 3-methyl-2-oxobutanoate hydroxymethyltransferase: panB (FZ025_00060).
Step 3: 2-Dehydropantoate <=> (R)-Pantoate. (R)-Pantoate + NADP+ <=> 2-Dehydropantoate + NADPH + H+ (R02472, EC 1.1.1.169). Catalysed by 2-dehydropantoate 2-reductase: panE (FZ025_10855).
Step 4: New starting compound: L-Aspartate => beta-Alanine. Reaction R00489.
Step 5: (R)-Pantoate + beta-Alanine => Pantothenate. Reaction R02473.

Reaction sequence 2 (genes listed for only part of it)
Step 1: Pantothenate => D-4'-Phosphopantothenate. Reaction R03018.
Step 2: D-4'-Phosphopantothenate => (R)-4'-Phosphopantothenoyl-L-cysteine. CTP + D-4'-Phosphopantothenate + L-Cysteine <=> CMP + Diphosphate + (R)-4'-Phosphopantothenoyl-L-cysteine (R04231, EC 6.3.2.5). Catalysed by phosphopantothenoylcysteine decarboxylase / phosphopantothenate---cysteine ligase: coaBC (FZ025_08245).
Step 3: (R)-4'-Phosphopantothenoyl-L-cysteine => Pantetheine 4'-phosphate. (R)-4'-Phosphopantothenoyl-L-cysteine <=> Pantetheine 4'-phosphate + CO2 (R03269, EC 4.1.1.36). Catalysed by phosphopantothenoylcysteine decarboxylase / phosphopantothenate---cysteine ligase: coaBC.
Step 4: Pantetheine 4'-phosphate <=> Dephospho-CoA. ATP + Pantetheine 4'-phosphate <=> Diphosphate + Dephospho-CoA (R03035, EC 2.7.7.3). Catalysed by pantetheine-phosphate adenylyltransferase: coaD (FZ025_02290).
Step 5: Dephospho-CoA => CoA. Reaction R00130.

Further reactions
3-Aminopropanal => beta-Alanine. 3-Aminopropanal + NAD+ + H2O <=> beta-Alanine + NADH + H+ (R00904, EC 1.2.1.3). Catalysed by aldehyde dehydrogenase (NAD+): FZ025_17480.
Pantetheine 4'-phosphate <=> Dephospho-CoA. Dephospho-CoA + H2O <=> Pantetheine 4'-phosphate + AMP (R03036, EC 3.6.1.9). Catalysed by nucleoside triphosphate diphosphatase: mazG (FZ025_15540).
CoA + Apo-[acyl-carrier protein] => Acyl-carrier protein + Adenosine 3',5'-bisphosphate. CoA + Apo-[acyl-carrier protein] <=> Adenosine 3',5'-bisphosphate + Acyl-carrier protein (R01625, EC 2.7.8.7, 2.7.8.-). Catalysed by holo-[acyl-carrier protein] synthase: acpS (FZ025_13880), acpS (FZ025_18760); 4'-phosphopantetheinyl transferase: FZ025_10700.
Pyruvate => (S)-2-Acetolactate. (S)-2-Acetolactate + CO2 <=> 2 Pyruvate (R00226, EC 2.2.1.6). Catalysed by acetolactate synthase I/II/III large subunit: FZ025_12910; acetolactate synthase II small subunit: FZ025_12905.
(S)-2-Acetolactate => (R)-2,3-Dihydroxy-3-methylbutanoate. (R)-2,3-Dihydroxy-3-methylbutanoate + NADP+ <=> (S)-2-Acetolactate + NADPH + H+ (R04439, EC 1.1.1.86). Catalysed by ketol-acid reductoisomerase: ilvC (FZ025_12915).
(R)-2,3-Dihydroxy-3-methylbutanoate => 3-Methyl-2-oxobutanoic acid. (R)-2,3-Dihydroxy-3-methylbutanoate <=> 3-Methyl-2-oxobutanoic acid + H2O (R04441, EC 4.2.1.9). Catalysed by dihydroxy-acid dehydratase: ilvD (FZ025_11050).

Name of this pathway: Pantothenate and CoA biosynthesis - Xanthomonas hyacinthi
KEGG pathway xhy00770
Class: Metabolism > Metabolism of cofactors and vitamins

Modules complete in this genome
Valine/isoleucine biosynthesis, pyruvate => valine / 2-oxobutanoate => isoleucine (M00019)
Pantothenate biosynthesis, valine/L-aspartate => pantothenate (M00119)
Coenzyme A biosynthesis, pantothenate => CoA (M00120)
